Protein sumoylation in Phaetusa simplex

Class: Protein modification. Proteins placed by automatic annotation (unreviewed entries).

Other members. Genes: Nsmce2 (PHASIM_R00958, A0A7L4B434), Pias1 (PHASIM_R04022, A0A7L4BH00), Pias3 (PHASIM_R04016, A0A7L4BJY5), Pias4 (PHASIM_R01312, A0A7L4BLA8)
